Organism: Puccinia coronata f. sp. avenae. Proteins placed by automatic annotation (unreviewed entries).

Other members. Genes: PCANC_16357 (A0A2N5UQP9)

Pathway: D-erythroascorbate biosynthesis (cofactor biosynthesis) in Puccinia coronata f. sp. avenae.
